Pathway: Protein processing in endoplasmic reticulum - Sphingobium wenxiniae
KEGG pathway sbd04141
Organism: Sphingobium wenxiniae (Prokaryotes > Bacteria > Alphaproteobacteria > Sphingobium)
The steps and any description are KEGG's general ones. This genome's genes are matched to them by orthology.
Class: Genetic Information Processing > Folding, sorting and degradation

## Genes
ATN00_04180: AAA family ATPase [K13525]
ATN00_01850: heat-shock protein [K13993]
ATN00_04475: heat-shock protein [K13993]
ATN00_15165: heat-shock protein Hsp20 [K13993]
